Organism: Punica granatum
Source: MapMan bin assignment (PLAZA 5.0)

Genes assigned to this bin (2):
- PGR031G3232
- PGR119G0647

MapMan bin: Redox homeostasis > thiol-based redox regulation > thioredoxin activities > F-type thioredoxin
Identifier: 10.4.3.1
Parent bin: Redox homeostasis > thiol-based redox regulation > thioredoxin activities
